Lyases: carbon-sulfur lyases (EC 4.4) in the metabolic network rhea_PHANO of Phaeosphaeria nodorum (strain SN15 / ATCC MYA-4574 / FGSC 10173) (Glume blotch fungus) (Parastagonospora nodorum)

- S-(hydroxymethyl)glutathione synthase: formaldehyde + glutathione <=> S-(hydroxymethyl)glutathione [generic compartment 1]. Genes: SNOG_01600. EC 4.4.1.22
